Fatty acid degradation in Lachancea fermentati
Subsystem of ecModel_batch_improved (Yeast-Species-GEMs, ec_Lachancea_fermentati_GEM), a genome-scale metabolic model of Lachancea fermentati. It holds 137 reactions and 16 genes.

1. acetyl-CoA C-acyltransferase (palmitoyl-CoA) (r_0100), EC 2.3.1.16
   3-oxooctadecanoyl-CoA + CoA => acetyl-CoA + palmitoyl-CoA  (peroxisome)
   Genes: A0A1G4ME44_LACFM

2. fatty-acid--CoA ligase (hexadecanoate) (reversible) (r_0402_REV), EC 6.2.1.3
   AMP + diphosphate + palmitoyl-CoA => ATP + CoA + palmitate  (peroxisome)
   Genes: A0A1G4MEW0_LACFM

3. fatty-acid--CoA ligase (hexadecanoate) (r_0402), EC 6.2.1.3
   ATP + CoA + palmitate => AMP + diphosphate + palmitoyl-CoA  (peroxisome)
   Genes: A0A1G4MEW0_LACFM

4. acyl-CoA oxidase (hexadecanoyl-CoA) (No1) (r_0123No1)
   oxygen [peroxisome] + palmitoyl-CoA [peroxisome] + 0.00017921 prot_A0A1G4MGK9 [cytoplasm] => hexadec-2-enoyl-CoA [peroxisome] + hydrogen peroxide [peroxisome]
   Genes: A0A1G4MGK9_LACFM

5. acetyl-CoA C-acyltransferase (tetracosanoyl-CoA) (r_0101), EC 2.3.1.16
   3-oxohexacosanoyl-CoA + CoA => acetyl-CoA + tetracosanoyl-CoA  (peroxisome)
   Genes: A0A1G4ME44_LACFM

6. acyl-CoA oxidase (tetracosanoyl-CoA) (No1) (r_2241No1)
   oxygen [peroxisome] + tetracosanoyl-CoA [peroxisome] + 0.00017921 prot_A0A1G4MGK9 [cytoplasm] => hydrogen peroxide [peroxisome] + trans-tetracos-2-enoyl-CoA [peroxisome]
   Genes: A0A1G4MGK9_LACFM

7. acetyl-CoA C-acyltransferase (myristoyl-CoA) (r_0102), EC 2.3.1.16
   3-oxopalmitoyl-CoA + CoA => acetyl-CoA + myristoyl-CoA  (peroxisome)
   Genes: A0A1G4ME44_LACFM

8. fatty-acid--CoA ligase (tetradecanoate) (reversible) (r_0412_REV), EC 6.2.1.3
   AMP + diphosphate + myristoyl-CoA => ATP + CoA + myristate  (peroxisome)
   Genes: A0A1G4MEW0_LACFM

9. fatty-acid--CoA ligase (tetradecanoate) (r_0412), EC 6.2.1.3
   ATP + CoA + myristate => AMP + diphosphate + myristoyl-CoA  (peroxisome)
   Genes: A0A1G4MEW0_LACFM

10. acyl-CoA oxidase (tetradecanoyl-CoA) (No1) (r_0125No1)
   myristoyl-CoA [peroxisome] + oxygen [peroxisome] + 0.00017921 prot_A0A1G4MGK9 [cytoplasm] => hydrogen peroxide [peroxisome] + trans-tetradec-2-enoyl-CoA [peroxisome]
   Genes: A0A1G4MGK9_LACFM

11. acetyl-CoA C-acyltransferase (lauroyl-CoA) (r_0105), EC 2.3.1.16
   3-oxotetradecanoyl-CoA + CoA => acetyl-CoA + lauroyl-CoA  (peroxisome)
   Genes: A0A1G4ME44_LACFM

12. fatty-acid--CoA ligase (dodecanoate) (reversible) (r_0400_REV), EC 6.2.1.3
   AMP + diphosphate + lauroyl-CoA => ATP + CoA + laurate  (peroxisome)
   Genes: A0A1G4MEW0_LACFM

13. fatty-acid--CoA ligase (dodecanoate) (r_0400), EC 6.2.1.3
   ATP + CoA + laurate => AMP + diphosphate + lauroyl-CoA  (peroxisome)
   Genes: A0A1G4MEW0_LACFM

14. acyl-CoA oxidase (dodecanoyl-CoA) (No1) (r_0121No1)
   lauroyl-CoA [peroxisome] + oxygen [peroxisome] + 0.00017921 prot_A0A1G4MGK9 [cytoplasm] => hydrogen peroxide [peroxisome] + trans-dodec-2-enoyl-CoA [peroxisome]
   Genes: A0A1G4MGK9_LACFM

15. acetyl-CoA C-acyltransferase (octanoyl-CoA) (r_0106), EC 2.3.1.16
   3-oxodecanoyl-CoA + CoA => acetyl-CoA + octanoyl-CoA  (peroxisome)
   Genes: A0A1G4ME44_LACFM

16. fatty-acid--CoA ligase (octanoate) (reversible) (r_0410_REV), EC 6.2.1.3
   AMP + diphosphate + octanoyl-CoA => ATP + CoA + octanoate  (peroxisome)
   Genes: A0A1G4MEW0_LACFM

17. fatty-acid--CoA ligase (octanoate) (r_0410), EC 6.2.1.3
   ATP + CoA + octanoate => AMP + diphosphate + octanoyl-CoA  (peroxisome)
   Genes: A0A1G4MEW0_LACFM

18. acyl-CoA oxidase (octanoyl-CoA) (No1) (r_2238No1)
   octanoyl-CoA [peroxisome] + oxygen [peroxisome] + 0.00017921 prot_A0A1G4MGK9 [cytoplasm] => hydrogen peroxide [peroxisome] + trans-oct-2-enoyl-CoA [peroxisome]
   Genes: A0A1G4MGK9_LACFM

19. acetyl-CoA C-acyltransferase (decanoyl-CoA) (r_0107), EC 2.3.1.16
   3-oxolauroyl-CoA + CoA => acetyl-CoA + decanoyl-CoA  (peroxisome)
   Genes: A0A1G4ME44_LACFM

20. fatty-acid--CoA ligase (decanoate) (reversible) (r_0399_REV), EC 6.2.1.3
   AMP + decanoyl-CoA + diphosphate => ATP + CoA + decanoate  (peroxisome)
   Genes: A0A1G4MEW0_LACFM

21. fatty-acid--CoA ligase (decanoate) (r_0399), EC 6.2.1.3
   ATP + CoA + decanoate => AMP + decanoyl-CoA + diphosphate  (peroxisome)
   Genes: A0A1G4MEW0_LACFM

22. acyl-CoA oxidase (decanoyl-CoA) (No1) (r_0120No1)
   decanoyl-CoA [peroxisome] + oxygen [peroxisome] + 0.00017921 prot_A0A1G4MGK9 [cytoplasm] => hydrogen peroxide [peroxisome] + trans-dec-2-enoyl-CoA [peroxisome]
   Genes: A0A1G4MGK9_LACFM

23. mitochondrial alcohol dehydrogenase (r_0165), EC 1.1.1.1
   acetaldehyde + H+ + NADH => ethanol + NAD  (mitochondrion)
   Genes: A0A1G4MI05_LACFM or A0A1G4MF63_LACFM or A0A1G4MBD6_LACFM or A0A1G4MBD6_LACFM or A0A1G4MBM3_LACFM

24. aldehyde dehydrogenase (2-methylbutanol, NAD) (r_0167), EC 1.1.1.1
   2-methylbutanal + H+ + NADH => 2-methylbutanol + NAD  (mitochondrion)
   Genes: A0A1G4MI05_LACFM or A0A1G4MF63_LACFM or A0A1G4MBD6_LACFM or A0A1G4MBD6_LACFM or A0A1G4MBM3_LACFM

25. aldehyde dehydrogenase (2-phenylethanol, NAD) (r_0170), EC 1.1.1.1
   H+ + NADH + phenylacetaldehyde => 2-phenylethanol + NAD  (mitochondrion)
   Genes: A0A1G4MI05_LACFM or A0A1G4MF63_LACFM or A0A1G4MBD6_LACFM or A0A1G4MBD6_LACFM or A0A1G4MBM3_LACFM

26. aldehyde dehydrogenase (acetylaldehyde, NAD) (r_0174), EC 1.2.1.5
   acetaldehyde + H2O + NAD => acetate + 2 H+ + NADH  (mitochondrion)
   Genes: A0A1G4MIB6_LACFM or A0A1G4MIB6_LACFM or A0A1G4M7Q9_LACFM or A0A1G4MC91_LACFM

27. aldehyde dehydrogenase (acetylaldehyde, NADP) (r_0175), EC 1.2.1.5
   acetaldehyde + H2O + NADP(+) => acetate + 2 H+ + NADPH  (mitochondrion)
   Genes: A0A1G4MIB6_LACFM or A0A1G4MIB6_LACFM or A0A1G4M7Q9_LACFM or A0A1G4MC91_LACFM

28. aldehyde dehydrogenase (indole-3-acetaldehyde, NAD) (r_0176), EC 1.2.1.5
   H2O + indol-3-ylacetaldehyde + NAD => 2 H+ + indole-3-acetate + NADH  (mitochondrion)
   Genes: A0A1G4MIB6_LACFM or A0A1G4MIB6_LACFM or A0A1G4M7Q9_LACFM or A0A1G4MC91_LACFM

29. aldehyde dehydrogenase (indole-3-acetaldehyde, NADP) (r_0178), EC 1.2.1.5
   H2O + indol-3-ylacetaldehyde + NADP(+) => 2 H+ + indole-3-acetate + NADPH  (mitochondrion)
   Genes: A0A1G4MIB6_LACFM or A0A1G4MIB6_LACFM or A0A1G4M7Q9_LACFM or A0A1G4MC91_LACFM

30. aldehyde dehydrogenase (isoamyl alcohol, NAD) (r_0180), EC 1.1.1.1
   3-methylbutanal + H+ + NADH => isoamylol + NAD  (mitochondrion)
   Genes: A0A1G4MI05_LACFM or A0A1G4MF63_LACFM or A0A1G4MBD6_LACFM or A0A1G4MBD6_LACFM or A0A1G4MBM3_LACFM

31. aldehyde dehydrogenase (isobutyl alcohol, NAD) (r_0183), EC 1.1.1.1
   H+ + isobutyraldehyde + NADH => isobutanol + NAD  (mitochondrion)
   Genes: A0A1G4MI05_LACFM or A0A1G4MF63_LACFM or A0A1G4MBD6_LACFM or A0A1G4MBD6_LACFM or A0A1G4MBM3_LACFM

32. aldehyde dehydrogenase (tryptophol, NAD) (r_0187), EC 1.1.1.1
   H+ + indol-3-ylacetaldehyde + NADH => NAD + tryptophol  (mitochondrion)
   Genes: A0A1G4MI05_LACFM or A0A1G4MF63_LACFM or A0A1G4MBD6_LACFM or A0A1G4MBD6_LACFM or A0A1G4MBM3_LACFM

33. Aminobutyraldehyde dehydrogenase (r_0201), EC 1.2.1.5
   4-aminobutanal + H2O + NAD => gamma-aminobutyrate + 2 H+ + NADH  (mitochondrion)
   Genes: A0A1G4MIB6_LACFM or A0A1G4MIB6_LACFM or A0A1G4M7Q9_LACFM or A0A1G4MC91_LACFM

34. N-formyltyrosine oxidase (r_0763), EC 1.14.14.-
   H+ + 2 N-formyl-L-tyrosine + NADPH => N,N'-diformyldityrosine + NADP(+)  (cytoplasm)
   Genes: A0A1G4MG15_LACFM and A0A1G4MG70_LACFM

35. aldehyde dehydrogenase (acetaldehyde, NADP) (r_0173), EC 1.2.1.4
   acetaldehyde + H2O + NADP(+) => acetate + 2 H+ + NADPH  (cytoplasm)
   Genes: A0A1G4MIB6_LACFM or A0A1G4MIB6_LACFM or A0A1G4M7Q9_LACFM or A0A1G4MC91_LACFM

36. aldehyde dehydrogenase (indole-3-acetaldehyde, NADP) (r_0177), EC 1.2.1.4
   H2O + indol-3-ylacetaldehyde + NADP(+) => 2 H+ + indole-3-acetate + NADPH  (cytoplasm)
   Genes: A0A1G4MIB6_LACFM or A0A1G4MIB6_LACFM or A0A1G4M7Q9_LACFM or A0A1G4MC91_LACFM

37. phytoceramidase (r_0920), EC 1.14.14.-
   cerotic acid + phytosphingosine => ceramide-2 (C26)  (endoplasmic reticulum)
   Genes: A0A1G4MG15_LACFM

38. acetyl-CoA C-acyltransferase (acetyl-CoA) (r_2283), EC 2.3.1.16
   CoA + acetoacetyl-CoA => 2 acetyl-CoA  (peroxisome)
   Genes: A0A1G4ME44_LACFM

39. acetyl-CoA C-acyltransferase (butanoyl-CoA) (r_2284), EC 2.3.1.16
   CoA + 3-oxohexanoyl-CoA => acetyl-CoA + butanoyl-CoA  (peroxisome)
   Genes: A0A1G4ME44_LACFM

40. acyl-CoA oxidase (butanoyl-CoA) (No1) (r_2236No1)
   oxygen [peroxisome] + butanoyl-CoA [peroxisome] + 0.00017921 prot_A0A1G4MGK9 [cytoplasm] => hydrogen peroxide [peroxisome] + but-2-enoyl-CoA [peroxisome]
   Genes: A0A1G4MGK9_LACFM

41. acetyl-CoA C-acyltransferase (hexanoyl-CoA) (r_2285), EC 2.3.1.16
   CoA + 3-oxooctanoyl-CoA => acetyl-CoA + hexanoyl-CoA  (peroxisome)
   Genes: A0A1G4ME44_LACFM

42. acyl-CoA oxidase (hexanoyl-CoA) (No1) (r_2237No1)
   oxygen [peroxisome] + hexanoyl-CoA [peroxisome] + 0.00017921 prot_A0A1G4MGK9 [cytoplasm] => hydrogen peroxide [peroxisome] + trans-hex-2-enoyl-CoA [peroxisome]
   Genes: A0A1G4MGK9_LACFM

43. acetyl-CoA C-acyltransferase (stearoyl-CoA) (r_2286), EC 2.3.1.16
   CoA + 3-oxoicosanoyl-CoA => acetyl-CoA + stearoyl-CoA  (peroxisome)
   Genes: A0A1G4ME44_LACFM

44. fatty-acid--CoA ligase (octadecanoate), peroxisome (reversible) (r_2207_REV), EC 6.2.1.3
   AMP + diphosphate + stearoyl-CoA => ATP + CoA + stearate  (peroxisome)
   Genes: A0A1G4MEW0_LACFM

45. fatty-acid--CoA ligase (octadecanoate), peroxisome (r_2207), EC 6.2.1.3
   ATP + CoA + stearate => AMP + diphosphate + stearoyl-CoA  (peroxisome)
   Genes: A0A1G4MEW0_LACFM

46. acyl-CoA oxidase (octadecanoyl-CoA) (No1) (r_0124No1)
   oxygen [peroxisome] + stearoyl-CoA [peroxisome] + 0.00017921 prot_A0A1G4MGK9 [cytoplasm] => hydrogen peroxide [peroxisome] + trans-octadec-2-enoyl-CoA [peroxisome]
   Genes: A0A1G4MGK9_LACFM

47. acetyl-CoA C-acyltransferase (icosanoyl-CoA) (r_2287), EC 2.3.1.16
   CoA + 3-oxodocosanoyl-CoA => acetyl-CoA + icosanoyl-CoA  (peroxisome)
   Genes: A0A1G4ME44_LACFM

48. acyl-CoA oxidase (icosanoyl-CoA) (No1) (r_2239No1)
   oxygen [peroxisome] + icosanoyl-CoA [peroxisome] + 0.00017921 prot_A0A1G4MGK9 [cytoplasm] => hydrogen peroxide [peroxisome] + trans-icos-2-enoyl-CoA [peroxisome]
   Genes: A0A1G4MGK9_LACFM

49. acetyl-CoA C-acyltransferase (docosanoyl-CoA) (r_2288), EC 2.3.1.16
   CoA + 3-oxotetracosanoyl-CoA => acetyl-CoA + docosanoyl-CoA  (peroxisome)
   Genes: A0A1G4ME44_LACFM

50. acyl-CoA oxidase (docosanoyl-CoA) (No1) (r_2240No1)
   oxygen [peroxisome] + docosanoyl-CoA [peroxisome] + 0.00017921 prot_A0A1G4MGK9 [cytoplasm] => hydrogen peroxide [peroxisome] + trans-docos-2-enoyl-CoA [peroxisome]
   Genes: A0A1G4MGK9_LACFM

51. acetyl-CoA C-acyltransferase (cis-tetradec-7-enoyl-CoA) (r_2289), EC 2.3.1.16
   CoA + 3-oxo-cis-hexadec-9-enoyl-CoA => acetyl-CoA + cis-tetradec-7-enoyl-CoA  (peroxisome)
   Genes: A0A1G4ME44_LACFM

52. acyl-CoA oxidase (cis-tetradec-7-enoyl-CoA) (No1) (r_2243No1)
   oxygen [peroxisome] + cis-tetradec-7-enoyl-CoA [peroxisome] + 0.00017921 prot_A0A1G4MGK9 [cytoplasm] => hydrogen peroxide [peroxisome] + trans-2,cis-7-tetradecadienoyl-CoA [peroxisome]
   Genes: A0A1G4MGK9_LACFM

53. acetyl-CoA C-acyltransferase (cis-dodec-5-enoyl-CoA) (r_2290), EC 2.3.1.16
   CoA + 3-oxo-cis-tetradec-7-enoyl-CoA => acetyl-CoA + cis-dodec-5-enoyl-CoA  (peroxisome)
   Genes: A0A1G4ME44_LACFM

54. acyl-CoA oxidase (cis-dodec-5-enoyl-CoA) (No1) (r_2244No1)
   oxygen [peroxisome] + cis-dodec-5-enoyl-CoA [peroxisome] + 0.00017921 prot_A0A1G4MGK9 [cytoplasm] => hydrogen peroxide [peroxisome] + trans-2,cis-5-dodecadienoyl-CoA [peroxisome]
   Genes: A0A1G4MGK9_LACFM

55. delta3,delta2-enoyl-CoA isomerase (trans-2,cis-5-dodecadienoyl-CoA) (r_2296), EC 5.3.3.8
   trans-2,cis-5-dodecadienoyl-CoA => trans-3,cis-5-dodecadienoyl-CoA  (peroxisome)
   Genes: A0A1G4M9W2_LACFM

56. acetyl-CoA C-acyltransferase (cis-dec-3-enoyl-CoA) (r_2291), EC 2.3.1.16
   CoA + 3-oxo-cis-dodec-5-enoyl-CoA => acetyl-CoA + cis-dec-3-enoyl-CoA  (peroxisome)
   Genes: A0A1G4ME44_LACFM

57. delta3,delta2-enoyl-CoA isomerase (cis-dec-3-enoyl-CoA) (r_2295), EC 5.3.3.8
   cis-dec-3-enoyl-CoA => trans-dec-2-enoyl-CoA  (peroxisome)
   Genes: A0A1G4M9W2_LACFM

58. acetyl-CoA C-acyltransferase (cis-hexadec-7-enoyl-CoA) (r_2292), EC 2.3.1.16
   CoA + 3-oxo-cis-octadec-9-enoyl-CoA => acetyl-CoA + cis-hexadec-7-enoyl-CoA  (peroxisome)
   Genes: A0A1G4ME44_LACFM

59. acyl-CoA oxidase (cis-hexadec-7-enoyl-CoA) (No1) (r_2246No1)
   oxygen [peroxisome] + cis-hexadec-7-enoyl-CoA [peroxisome] + 0.00017921 prot_A0A1G4MGK9 [cytoplasm] => hydrogen peroxide [peroxisome] + trans-2,cis-7-hexadecadienoyl-CoA [peroxisome]
   Genes: A0A1G4MGK9_LACFM

60. acetyl-CoA C-acyltransferase (cis-tetradec-5-enoyl-CoA) (r_2293), EC 2.3.1.16
   CoA + 3-oxo-cis-hexadec-7-enoyl-CoA => acetyl-CoA + cis-tetradec-5-enoyl-CoA  (peroxisome)
   Genes: A0A1G4ME44_LACFM

61. acyl-CoA oxidase (cis-tetradec-5-enoyl-CoA) (No1) (r_2247No1)
   oxygen [peroxisome] + cis-tetradec-5-enoyl-CoA [peroxisome] + 0.00017921 prot_A0A1G4MGK9 [cytoplasm] => hydrogen peroxide [peroxisome] + trans-2,cis-5-tetradecadienoyl-CoA [peroxisome]
   Genes: A0A1G4MGK9_LACFM

62. delta3,delta2-enoyl-CoA isomerase (trans-2,cis-5-tetradecadienoyl-CoA) (r_2299), EC 5.3.3.8
   trans-2,cis-5-tetradecadienoyl-CoA => trans-3,cis-5-tetradecadienoyl-CoA  (peroxisome)
   Genes: A0A1G4M9W2_LACFM

63. acetyl-CoA C-acyltransferase (cis-dodec-3-enoyl-CoA) (r_2294), EC 2.3.1.16
   CoA + 3-oxo-cis-tetradec-5-enoyl-CoA => acetyl-CoA + cis-dodec-3-enoyl-CoA  (peroxisome)
   Genes: A0A1G4ME44_LACFM

64. delta3,delta2-enoyl-CoA isomerase (cis-dodec-3-enoyl-CoA) (r_2298), EC 5.3.3.8
   cis-dodec-3-enoyl-CoA => trans-dodec-2-enoyl-CoA  (peroxisome)
   Genes: A0A1G4M9W2_LACFM

65. delta3,delta2-enoyl-CoA isomerase (trans-dodec-3-enoyl-CoA) (r_2297), EC 5.3.3.8
   trans-dodec-3-enoyl-CoA => trans-dodec-2-enoyl-CoA  (peroxisome)
   Genes: A0A1G4M9W2_LACFM

66. delta3,delta2-enoyl-CoA isomerase (trans-tetradec-3-enoyl-CoA) (r_2300), EC 5.3.3.8
   trans-tetradec-3-enoyl-CoA => trans-tetradec-2-enoyl-CoA  (peroxisome)
   Genes: A0A1G4M9W2_LACFM

67. acyl-CoA oxidase (hexacosanoyl-CoA) (No1) (r_0122No1)
   hexacosanoyl-CoA [peroxisome] + oxygen [peroxisome] + 0.00017921 prot_A0A1G4MGK9 [cytoplasm] => hydrogen peroxide [peroxisome] + trans-hexacos-2-enoyl-CoA [peroxisome]
   Genes: A0A1G4MGK9_LACFM

68. aldehyde dehydrogenase (2-methylbutanol, NAD) (arm) (arm_r_0166)
   2-methylbutanal + H+ + NADH => pmet_r_0166  (cytoplasm)
   Genes: A0A1G4M7H2_LACFM or A0A1G4MF63_LACFM or A0A1G4MBD6_LACFM or A0A1G4MBD6_LACFM or A0A1G4MBM3_LACFM

69. aldehyde dehydrogenase (2-methylbutanol, NAD) (No1) (r_0166No1)
   pmet_r_0166 + 8.0515e-06 prot_A0A1G4M7H2 => 2-methylbutanol + NAD  (cytoplasm)
   Genes: A0A1G4M7H2_LACFM

70. aldehyde dehydrogenase (2-methylbutanol, NAD) (No2) (r_0166No2)
   pmet_r_0166 + 8.0515e-06 prot_A0A1G4MF63 => 2-methylbutanol + NAD  (cytoplasm)
   Genes: A0A1G4MF63_LACFM

71. aldehyde dehydrogenase (2-methylbutanol, NAD) (No3) (r_0166No3)
   pmet_r_0166 + 8.0515e-06 prot_A0A1G4MBD6 => 2-methylbutanol + NAD  (cytoplasm)
   Genes: A0A1G4MBD6_LACFM

72. aldehyde dehydrogenase (2-methylbutanol, NAD) (No4) (r_0166No4)
   pmet_r_0166 + 8.0515e-06 prot_A0A1G4MBM3 => 2-methylbutanol + NAD  (cytoplasm)
   Genes: A0A1G4MBD6_LACFM

73. aldehyde dehydrogenase (2-phenylethanol, NAD) (arm) (arm_r_0169)
   H+ + NADH + phenylacetaldehyde => pmet_r_0169  (cytoplasm)
   Genes: A0A1G4M7H2_LACFM or A0A1G4MF63_LACFM or A0A1G4MBD6_LACFM or A0A1G4MBD6_LACFM or A0A1G4MBM3_LACFM

74. aldehyde dehydrogenase (2-phenylethanol, NAD) (No1) (r_0169No1)
   8.0515e-06 prot_A0A1G4M7H2 + pmet_r_0169 => 2-phenylethanol + NAD  (cytoplasm)
   Genes: A0A1G4M7H2_LACFM

75. aldehyde dehydrogenase (2-phenylethanol, NAD) (No2) (r_0169No2)
   8.0515e-06 prot_A0A1G4MF63 + pmet_r_0169 => 2-phenylethanol + NAD  (cytoplasm)
   Genes: A0A1G4MF63_LACFM

76. aldehyde dehydrogenase (2-phenylethanol, NAD) (No3) (r_0169No3)
   8.0515e-06 prot_A0A1G4MBD6 + pmet_r_0169 => 2-phenylethanol + NAD  (cytoplasm)
   Genes: A0A1G4MBD6_LACFM

77. aldehyde dehydrogenase (2-phenylethanol, NAD) (No4) (r_0169No4)
   8.0515e-06 prot_A0A1G4MBM3 + pmet_r_0169 => 2-phenylethanol + NAD  (cytoplasm)
   Genes: A0A1G4MBD6_LACFM

78. aldehyde dehydrogenase (isoamyl alcohol, NAD) (arm) (arm_r_0179)
   3-methylbutanal + H+ + NADH => pmet_r_0179  (cytoplasm)
   Genes: A0A1G4M7H2_LACFM or A0A1G4MF63_LACFM or A0A1G4MBD6_LACFM or A0A1G4MBD6_LACFM or A0A1G4MBM3_LACFM

79. aldehyde dehydrogenase (isoamyl alcohol, NAD) (No1) (r_0179No1)
   8.0515e-06 prot_A0A1G4M7H2 + pmet_r_0179 => isoamylol + NAD  (cytoplasm)
   Genes: A0A1G4M7H2_LACFM

80. aldehyde dehydrogenase (isoamyl alcohol, NAD) (No2) (r_0179No2)
   8.0515e-06 prot_A0A1G4MF63 + pmet_r_0179 => isoamylol + NAD  (cytoplasm)
   Genes: A0A1G4MF63_LACFM

81. aldehyde dehydrogenase (isoamyl alcohol, NAD) (No3) (r_0179No3)
   8.0515e-06 prot_A0A1G4MBD6 + pmet_r_0179 => isoamylol + NAD  (cytoplasm)
   Genes: A0A1G4MBD6_LACFM

82. aldehyde dehydrogenase (isoamyl alcohol, NAD) (No4) (r_0179No4)
   8.0515e-06 prot_A0A1G4MBM3 + pmet_r_0179 => isoamylol + NAD  (cytoplasm)
   Genes: A0A1G4MBD6_LACFM

83. aldehyde dehydrogenase (isobutyl alcohol, NAD) (arm) (arm_r_0182)
   H+ + isobutyraldehyde + NADH => pmet_r_0182  (cytoplasm)
   Genes: A0A1G4M7H2_LACFM or A0A1G4MF63_LACFM or A0A1G4MBD6_LACFM or A0A1G4MBD6_LACFM or A0A1G4MBM3_LACFM

84. aldehyde dehydrogenase (isobutyl alcohol, NAD) (No1) (r_0182No1)
   8.0515e-06 prot_A0A1G4M7H2 + pmet_r_0182 => isobutanol + NAD  (cytoplasm)
   Genes: A0A1G4M7H2_LACFM

85. aldehyde dehydrogenase (isobutyl alcohol, NAD) (No2) (r_0182No2)
   8.0515e-06 prot_A0A1G4MF63 + pmet_r_0182 => isobutanol + NAD  (cytoplasm)
   Genes: A0A1G4MF63_LACFM

86. aldehyde dehydrogenase (isobutyl alcohol, NAD) (No3) (r_0182No3)
   8.0515e-06 prot_A0A1G4MBD6 + pmet_r_0182 => isobutanol + NAD  (cytoplasm)
   Genes: A0A1G4MBD6_LACFM

87. aldehyde dehydrogenase (isobutyl alcohol, NAD) (No4) (r_0182No4)
   8.0515e-06 prot_A0A1G4MBM3 + pmet_r_0182 => isobutanol + NAD  (cytoplasm)
   Genes: A0A1G4MBD6_LACFM

88. aldehyde dehydrogenase (tryptophol, NAD) (arm) (arm_r_0186)
   H+ + indol-3-ylacetaldehyde + NADH => pmet_r_0186  (cytoplasm)
   Genes: A0A1G4M7H2_LACFM or A0A1G4MF63_LACFM or A0A1G4MBD6_LACFM or A0A1G4MBD6_LACFM or A0A1G4MBM3_LACFM

89. aldehyde dehydrogenase (tryptophol, NAD) (No1) (r_0186No1)
   8.0515e-06 prot_A0A1G4M7H2 + pmet_r_0186 => NAD + tryptophol  (cytoplasm)
   Genes: A0A1G4M7H2_LACFM

90. aldehyde dehydrogenase (tryptophol, NAD) (No2) (r_0186No2)
   8.0515e-06 prot_A0A1G4MF63 + pmet_r_0186 => NAD + tryptophol  (cytoplasm)
   Genes: A0A1G4MF63_LACFM

91. aldehyde dehydrogenase (tryptophol, NAD) (No3) (r_0186No3)
   8.0515e-06 prot_A0A1G4MBD6 + pmet_r_0186 => NAD + tryptophol  (cytoplasm)
   Genes: A0A1G4MBD6_LACFM

92. aldehyde dehydrogenase (tryptophol, NAD) (No4) (r_0186No4)
   8.0515e-06 prot_A0A1G4MBM3 + pmet_r_0186 => NAD + tryptophol  (cytoplasm)
   Genes: A0A1G4MBD6_LACFM

93. formaldehyde dehydrogenase (No1) (r_0443No1)
   formaldehyde + glutathione + NAD + 3.1458e-06 prot_A0A1G4M7H2 => H+ + NADH + S-formylglutathione  (cytoplasm)
   Genes: A0A1G4M7H2_LACFM

94. acetyl-CoA C-acetyltransferase (r_0103), EC 2.3.1.9
   2 acetyl-CoA => acetoacetyl-CoA + CoA  (cytoplasm)
   Genes: A0A1G4MJJ4_LACFM

95. acetyl-CoA C-acetyltransferase (reversible) (r_0103_REV), EC 2.3.1.9
   acetoacetyl-CoA + CoA => 2 acetyl-CoA  (cytoplasm)
   Genes: A0A1G4MJJ4_LACFM

96. acetyl-CoA C-acetyltransferase (r_0104), EC 2.3.1.9
   2 acetyl-CoA => acetoacetyl-CoA + CoA  (mitochondrion)
   Genes: A0A1G4MJJ4_LACFM

97. acetyl-CoA C-acetyltransferase (reversible) (r_0104_REV), EC 2.3.1.9
   acetoacetyl-CoA + CoA => 2 acetyl-CoA  (mitochondrion)
   Genes: A0A1G4MJJ4_LACFM

98. alcohol dehydrogenase (ethanol to acetaldehyde) (r_0163), EC 1.1.1.1
   ethanol + NAD => acetaldehyde + H+ + NADH  (cytoplasm)
   Genes: A0A1G4MF63_LACFM or A0A1G4MBD6_LACFM or A0A1G4MBD6_LACFM or A0A1G4MBM3_LACFM

99. alcohol dehydrogenase, (acetaldehyde to ethanol) (r_2115), EC 1.1.1.1
   acetaldehyde + H+ + NADH => ethanol + NAD  (cytoplasm)
   Genes: A0A1G4MF63_LACFM or A0A1G4MBD6_LACFM or A0A1G4MBD6_LACFM or A0A1G4MBM3_LACFM

100. fatty-acid--CoA ligase (dodecanoate), ER membrane (r_2194), EC 6.2.1.3
   CoA + ATP + laurate => lauroyl-CoA + AMP + diphosphate  (endoplasmic reticulum membrane)
   Genes: A0A1G4MIH6_LACFM

101. fatty-acid--CoA ligase (dodecanoate), ER membrane (reversible) (r_2194_REV), EC 6.2.1.3
   lauroyl-CoA + AMP + diphosphate => CoA + ATP + laurate  (endoplasmic reticulum membrane)
   Genes: A0A1G4MIH6_LACFM

102. fatty-acid--CoA ligase (tetradecanoate), ER membrane (r_2195), EC 6.2.1.3
   CoA + ATP + myristate => myristoyl-CoA + AMP + diphosphate  (endoplasmic reticulum membrane)
   Genes: A0A1G4MIH6_LACFM

103. fatty-acid--CoA ligase (tetradecanoate), ER membrane (reversible) (r_2195_REV), EC 6.2.1.3
   myristoyl-CoA + AMP + diphosphate => CoA + ATP + myristate  (endoplasmic reticulum membrane)
   Genes: A0A1G4MIH6_LACFM

104. fatty-acid--CoA ligase (hexadecanoate), ER membrane (r_2196), EC 6.2.1.3
   CoA + ATP + palmitate => palmitoyl-CoA + AMP + diphosphate  (endoplasmic reticulum membrane)
   Genes: A0A1G4MIH6_LACFM

105. fatty-acid--CoA ligase (hexadecanoate), ER membrane (reversible) (r_2196_REV), EC 6.2.1.3
   palmitoyl-CoA + AMP + diphosphate => CoA + ATP + palmitate  (endoplasmic reticulum membrane)
   Genes: A0A1G4MIH6_LACFM

106. fatty-acid--CoA ligase (hexadecenoate), ER membrane (r_2197), EC 6.2.1.3
   CoA + ATP + palmitoleate => palmitoleoyl-CoA(4-) + AMP + diphosphate  (endoplasmic reticulum membrane)
   Genes: A0A1G4MIH6_LACFM

107. fatty-acid--CoA ligase (hexadecenoate), ER membrane (reversible) (r_2197_REV), EC 6.2.1.3
   palmitoleoyl-CoA(4-) + AMP + diphosphate => CoA + ATP + palmitoleate  (endoplasmic reticulum membrane)
   Genes: A0A1G4MIH6_LACFM

108. fatty-acid--CoA ligase (octadecanoate), ER membrane (r_2198), EC 6.2.1.3
   CoA + ATP + stearate => stearoyl-CoA + AMP + diphosphate  (endoplasmic reticulum membrane)
   Genes: A0A1G4MIH6_LACFM

109. fatty-acid--CoA ligase (octadecanoate), ER membrane (reversible) (r_2198_REV), EC 6.2.1.3
   stearoyl-CoA + AMP + diphosphate => CoA + ATP + stearate  (endoplasmic reticulum membrane)
   Genes: A0A1G4MIH6_LACFM

110. fatty-acid--CoA ligase (octadecenoate), ER membrane (r_2199), EC 6.2.1.3
   CoA + ATP + oleate => oleoyl-CoA + AMP + diphosphate  (endoplasmic reticulum membrane)
   Genes: A0A1G4MIH6_LACFM

111. fatty-acid--CoA ligase (octadecenoate), ER membrane (reversible) (r_2199_REV), EC 6.2.1.3
   oleoyl-CoA + AMP + diphosphate => CoA + ATP + oleate  (endoplasmic reticulum membrane)
   Genes: A0A1G4MIH6_LACFM

112. fatty-acid--CoA ligase (dodecanoate), lipid particle (r_2200), EC 6.2.1.3
   CoA + ATP + laurate => diphosphate + AMP + lauroyl-CoA  (lipid particle)
   Genes: A0A1G4MIH6_LACFM

113. fatty-acid--CoA ligase (dodecanoate), lipid particle (reversible) (r_2200_REV), EC 6.2.1.3
   diphosphate + AMP + lauroyl-CoA => CoA + ATP + laurate  (lipid particle)
   Genes: A0A1G4MIH6_LACFM

114. fatty-acid--CoA ligase (tetradecanoate), lipid particle (r_2201), EC 6.2.1.3
   CoA + ATP + myristate => diphosphate + AMP + myristoyl-CoA  (lipid particle)
   Genes: A0A1G4MIH6_LACFM

115. fatty-acid--CoA ligase (tetradecanoate), lipid particle (reversible) (r_2201_REV), EC 6.2.1.3
   diphosphate + AMP + myristoyl-CoA => CoA + ATP + myristate  (lipid particle)
   Genes: A0A1G4MIH6_LACFM

116. fatty-acid--CoA ligase (hexadecanoate), lipid particle (r_2202), EC 6.2.1.3
   CoA + ATP + palmitate => diphosphate + AMP + palmitoyl-CoA  (lipid particle)
   Genes: A0A1G4MIH6_LACFM

117. fatty-acid--CoA ligase (hexadecanoate), lipid particle (reversible) (r_2202_REV), EC 6.2.1.3
   diphosphate + AMP + palmitoyl-CoA => CoA + ATP + palmitate  (lipid particle)
   Genes: A0A1G4MIH6_LACFM

118. fatty-acid--CoA ligase (hexadecenoate), lipid particle (r_2203), EC 6.2.1.3
   CoA + ATP + palmitoleate => diphosphate + AMP + palmitoleoyl-CoA(4-)  (lipid particle)
   Genes: A0A1G4MIH6_LACFM

119. fatty-acid--CoA ligase (hexadecenoate), lipid particle (reversible) (r_2203_REV), EC 6.2.1.3
   diphosphate + AMP + palmitoleoyl-CoA(4-) => CoA + ATP + palmitoleate  (lipid particle)
   Genes: A0A1G4MIH6_LACFM

120. fatty-acid--CoA ligase (octadecanoate), lipid particle (r_2204), EC 6.2.1.3
   CoA + ATP + stearate => diphosphate + AMP + stearoyl-CoA  (lipid particle)
   Genes: A0A1G4MIH6_LACFM

121. fatty-acid--CoA ligase (octadecanoate), lipid particle (reversible) (r_2204_REV), EC 6.2.1.3
   diphosphate + AMP + stearoyl-CoA => CoA + ATP + stearate  (lipid particle)
   Genes: A0A1G4MIH6_LACFM

122. fatty-acid--CoA ligase (octadecenoate), lipid particle (r_2205), EC 6.2.1.3
   CoA + ATP + oleate => diphosphate + AMP + oleoyl-CoA  (lipid particle)
   Genes: A0A1G4MIH6_LACFM

123. fatty-acid--CoA ligase (octadecenoate), lipid particle (reversible) (r_2205_REV), EC 6.2.1.3
   diphosphate + AMP + oleoyl-CoA => CoA + ATP + oleate  (lipid particle)
   Genes: A0A1G4MIH6_LACFM

124. fatty-acid--CoA ligase (hexadecenoate), peroxisome (r_2206), EC 6.2.1.3
   ATP + CoA + palmitoleate => AMP + diphosphate + palmitoleoyl-CoA(4-)  (peroxisome)
   Genes: A0A1G4MEW0_LACFM

125. fatty-acid--CoA ligase (hexadecenoate), peroxisome (reversible) (r_2206_REV), EC 6.2.1.3
   AMP + diphosphate + palmitoleoyl-CoA(4-) => ATP + CoA + palmitoleate  (peroxisome)
   Genes: A0A1G4MEW0_LACFM

126. acyl-CoA oxidase (palmitoleoyl-CoA) (No1) (r_2242No1)
   oxygen [peroxisome] + palmitoleoyl-CoA(4-) [peroxisome] + 0.00017921 prot_A0A1G4MGK9 [cytoplasm] => hydrogen peroxide [peroxisome] + trans-2,cis-9-hexadecadienoyl-CoA [peroxisome]
   Genes: A0A1G4MGK9_LACFM

127. fatty-acid--CoA ligase (octadecenoate), peroxisome (r_2208), EC 6.2.1.3
   ATP + CoA + oleate => AMP + diphosphate + oleoyl-CoA  (peroxisome)
   Genes: A0A1G4MEW0_LACFM

128. fatty-acid--CoA ligase (octadecenoate), peroxisome (reversible) (r_2208_REV), EC 6.2.1.3
   AMP + diphosphate + oleoyl-CoA => ATP + CoA + oleate  (peroxisome)
   Genes: A0A1G4MEW0_LACFM

129. acyl-CoA oxidase (oleoyl-CoA) (No1) (r_2245No1)
   oleoyl-CoA [peroxisome] + oxygen [peroxisome] + 0.00017921 prot_A0A1G4MGK9 [cytoplasm] => hydrogen peroxide [peroxisome] + trans-2,cis-9-octadecadienoyl-CoA [peroxisome]
   Genes: A0A1G4MGK9_LACFM

130. fatty-acid--CoA ligase (arachidate), cell envelope (r_2209), EC 6.2.1.3
   ATP + CoA + arachidate => AMP + diphosphate + icosanoyl-CoA  (cell envelope)
   Genes: A0A1G4MIH6_LACFM

131. fatty-acid--CoA ligase (arachidate), cell envelope (reversible) (r_2209_REV), EC 6.2.1.3
   AMP + diphosphate + icosanoyl-CoA => ATP + CoA + arachidate  (cell envelope)
   Genes: A0A1G4MIH6_LACFM

132. fatty-acid--CoA ligase (behenate), cell envelope (r_2210), EC 6.2.1.3
   ATP + CoA + behenate => AMP + diphosphate + docosanoyl-CoA  (cell envelope)
   Genes: A0A1G4MIH6_LACFM

133. fatty-acid--CoA ligase (behenate), cell envelope (reversible) (r_2210_REV), EC 6.2.1.3
   AMP + diphosphate + docosanoyl-CoA => ATP + CoA + behenate  (cell envelope)
   Genes: A0A1G4MIH6_LACFM

134. fatty-acid--CoA ligase (lignoceric acid), cell envelope (r_2211), EC 6.2.1.3
   ATP + CoA + lignoceric acid => AMP + diphosphate + tetracosanoyl-CoA  (cell envelope)
   Genes: A0A1G4MIH6_LACFM

135. fatty-acid--CoA ligase (lignoceric acid), cell envelope (reversible) (r_2211_REV), EC 6.2.1.3
   AMP + diphosphate + tetracosanoyl-CoA => ATP + CoA + lignoceric acid  (cell envelope)
   Genes: A0A1G4MIH6_LACFM

136. fatty-acid--CoA ligase (cerotic acid), cell envelope (r_2212), EC 6.2.1.3
   ATP + CoA + cerotic acid => AMP + diphosphate + hexacosanoyl-CoA  (cell envelope)
   Genes: A0A1G4MIH6_LACFM

137. fatty-acid--CoA ligase (cerotic acid), cell envelope (reversible) (r_2212_REV), EC 6.2.1.3
   AMP + diphosphate + hexacosanoyl-CoA => ATP + CoA + cerotic acid  (cell envelope)
   Genes: A0A1G4MIH6_LACFM

Genes: A0A1G4ME44_LACFM, A0A1G4MJJ4_LACFM, A0A1G4MF63_LACFM, A0A1G4MBD6_LACFM, A0A1G4MBM3_LACFM, A0A1G4MI05_LACFM, A0A1G4MIB6_LACFM, A0A1G4M7Q9_LACFM, A0A1G4MC91_LACFM, A0A1G4MEW0_LACFM, A0A1G4MG15_LACFM, A0A1G4MG70_LACFM, A0A1G4MIH6_LACFM, A0A1G4M9W2_LACFM, A0A1G4MGK9_LACFM, A0A1G4M7H2_LACFM